Organism: Punica granatum
Source: MapMan bin assignment (PLAZA 5.0)

Genes assigned to this bin (1):
- PGR031G0128

MapMan bin: Protein modification > lipidation > glycophosphatidylinositol (GPI) anchor addition > GPI pre-assembly > phosphodiesterase (PIG-O)
Identifier: 18.3.4.1.8
Parent bin: Protein modification > lipidation > glycophosphatidylinositol (GPI) anchor addition > GPI pre-assembly
